# RNA processing > organelle machinery > post-transcriptional gene expression regulation > plastidial RNA processing factor (PPR287)

Organism: Phyllostachys edulis
Source: MapMan bin assignment (PLAZA 5.0)

Genes assigned to this bin (4):
PH02Gene12247 PH02Gene25009 PH02Gene30120 PH02Gene35492

Identifier: 16.11.5.6
Parent bin: RNA processing > organelle machinery > post-transcriptional gene expression regulation
